NAD(+) biosynthesis in Sulfurimonas autotrophica DSM 16294

Class: Cofactor biosynthesis. Proteins placed by automatic annotation (unreviewed entries).

Sub-pathway: deamido-NAD(+) from nicotinate D-ribonucleotide
Step 1 of 1: nicotinate-nucleotide adenylyltransferase (EC 2.7.7.18). Genes: nadD (Saut_0530, E0UPB5)
  nicotinate beta-D-ribonucleotide + ATP + H(+) = deamido-NAD(+) + diphosphate [RHEA:22860]

Sub-pathway: NAD(+) from deamido-NAD(+) (ammonia route)
Step 1 of 1: NAD(+) synthase (EC 6.3.1.5). Genes: nadE (Saut_0895, E0URK0)
  deamido-NAD(+) + NH4(+) + ATP = AMP + diphosphate + NAD(+) + H(+) [RHEA:21188]

Sub-pathway: iminoaspartate from L-aspartate (oxidase route)
Step 1 of 1: L-aspartate oxidase (EC 1.4.3.16). Genes: Saut_1788 (E0UQ89)
  L-aspartate + O2 = iminosuccinate + H2O2 [RHEA:25876]

Not placed at a step:
Other members. Genes: Saut_0693 (E0UQE0), Saut_0694 (E0UQE1)
